5-phospho-alpha-D-ribose 1-diphosphate biosynthesis in Sulfurimicrobium lacus

Class: Metabolic intermediate biosynthesis. Proteins placed by automatic annotation (unreviewed entries).

Sub-pathway: 5-phospho-alpha-D-ribose 1-diphosphate from D-ribose 5-phosphate (route I)
Step 1 of 1: ribose-phosphate diphosphokinase (EC 2.7.6.1). Genes: prs (SKTS_34130, A0A6F8VHE9)
  D-ribose 5-phosphate + ATP = 5-phospho-alpha-D-ribose 1-diphosphate + AMP + H(+) [RHEA:15609]
